Pathway: Pantothenate and CoA biosynthesis - Yersinia entomophaga
KEGG pathway yeg00770
Organism: Yersinia entomophaga (Prokaryotes > Bacteria > Enterobacteria > Yersinia)
The steps and any description are KEGG's general ones. This genome's genes are matched to them by orthology.
Class: Metabolism > Metabolism of cofactors and vitamins

Pantothenate biosynthesis, valine/L-aspartate => pantothenate (module M00119, complete in this genome):
Step 1: L-Valine <=> 3-Methyl-2-oxobutanoic acid. L-Valine + 2-Oxoglutarate <=> 3-Methyl-2-oxobutanoic acid + L-Glutamate (R01214, EC 2.6.1.42). Catalysed by branched-chain amino acid aminotransferase: PL78_07600.
Step 2: 3-Methyl-2-oxobutanoic acid => 2-Dehydropantoate. 5,10-Methylenetetrahydrofolate + 3-Methyl-2-oxobutanoic acid + H2O <=> Tetrahydrofolate + 2-Dehydropantoate (R01226, EC 2.1.2.11). Catalysed by 3-methyl-2-oxobutanoate hydroxymethyltransferase: panB (PL78_14210).
Step 3: 2-Dehydropantoate <=> (R)-Pantoate. (R)-Pantoate + NADP+ <=> 2-Dehydropantoate + NADPH + H+ (R02472, EC 1.1.1.169). Catalysed by 2-dehydropantoate 2-reductase: PL78_00385.
Step 4: New starting compound: L-Aspartate => beta-Alanine. L-Aspartate <=> beta-Alanine + CO2 (R00489, EC 4.1.1.11). Catalysed by aspartate 1-decarboxylase: PL78_14200.
Step 5: (R)-Pantoate + beta-Alanine => Pantothenate. ATP + (R)-Pantoate + beta-Alanine <=> AMP + Diphosphate + Pantothenate (R02473, EC 6.3.2.1). Catalysed by pantoate--beta-alanine ligase: panC (PL78_14205).

Coenzyme A biosynthesis, pantothenate => CoA (module M00120, complete in this genome):
Step 1: Pantothenate => D-4'-Phosphopantothenate. ATP + Pantothenate <=> ADP + D-4'-Phosphopantothenate (R03018, EC 2.7.1.33). Catalysed by type I pantothenate kinase: PL78_06950.
Step 2: D-4'-Phosphopantothenate => (R)-4'-Phosphopantothenoyl-L-cysteine. CTP + D-4'-Phosphopantothenate + L-Cysteine <=> CMP + Diphosphate + (R)-4'-Phosphopantothenoyl-L-cysteine (R04231, EC 6.3.2.5). Catalysed by phosphopantothenoylcysteine decarboxylase / phosphopantothenate---cysteine ligase: PL78_08020.
Step 3: (R)-4'-Phosphopantothenoyl-L-cysteine => Pantetheine 4'-phosphate. (R)-4'-Phosphopantothenoyl-L-cysteine <=> Pantetheine 4'-phosphate + CO2 (R03269, EC 4.1.1.36). Catalysed by phosphopantothenoylcysteine decarboxylase / phosphopantothenate---cysteine ligase: PL78_08020.
Step 4: Pantetheine 4'-phosphate <=> Dephospho-CoA. ATP + Pantetheine 4'-phosphate <=> Diphosphate + Dephospho-CoA (R03035, EC 2.7.7.3). Catalysed by pantetheine-phosphate adenylyltransferase: PL78_07995.
Step 5: Dephospho-CoA => CoA. ATP + Dephospho-CoA <=> ADP + CoA (R00130, EC 2.7.1.24). Catalysed by dephospho-CoA kinase: coaE (PL78_14055).

Further reactions:
  Pantetheine 4'-phosphate <=> Dephospho-CoA. Dephospho-CoA + H2O <=> Pantetheine 4'-phosphate + AMP (R03036, EC 3.6.1.9). Catalysed by nucleoside triphosphate diphosphatase: mazG (PL78_14340).
  CoA + Apo-[acyl-carrier protein] => Acyl-carrier protein + Adenosine 3',5'-bisphosphate. CoA + Apo-[acyl-carrier protein] <=> Adenosine 3',5'-bisphosphate + Acyl-carrier protein (R01625, EC 2.7.8.7, 2.7.8.-). Catalysed by holo-[acyl-carrier protein] synthase: acpS (PL78_15290); 4'-phosphopantetheinyl transferase: PL78_18350.
  Acyl-carrier protein => Pantetheine 4'-phosphate + Apo-[acyl-carrier protein]. Acyl-carrier protein + H2O <=> Pantetheine 4'-phosphate + Apo-[acyl-carrier protein] (R01623, EC 3.1.4.14). Catalysed by acyl carrier protein phosphodiesterase: PL78_06435.
  Pyruvate => (S)-2-Acetolactate. (S)-2-Acetolactate + CO2 <=> 2 Pyruvate (R00226, EC 2.2.1.6). Catalysed by acetolactate synthase I/II/III large subunit: PL78_13925, PL78_04675, PL78_07610; acetolactate synthase I/III small subunit: ilvH (PL78_13930); acetolactate synthase II small subunit: ilvM (PL78_07605).
  (S)-2-Acetolactate => (R)-2,3-Dihydroxy-3-methylbutanoate. (R)-2,3-Dihydroxy-3-methylbutanoate + NADP+ <=> (S)-2-Acetolactate + NADPH + H+ (R04439, EC 1.1.1.86). Catalysed by ketol-acid reductoisomerase: PL78_07580.
  (R)-2,3-Dihydroxy-3-methylbutanoate => 3-Methyl-2-oxobutanoic acid. (R)-2,3-Dihydroxy-3-methylbutanoate <=> 3-Methyl-2-oxobutanoic acid + H2O (R04441, EC 4.2.1.9). Catalysed by dihydroxy-acid dehydratase: PL78_07595.
  Pantetheine => Pantetheine 4'-phosphate. ATP + Pantetheine <=> ADP + Pantetheine 4'-phosphate (R02971, EC 2.7.1.33). Catalysed by type I pantothenate kinase: PL78_06950.
  N-((R)-Pantothenoyl)-L-cysteine => (R)-4'-Phosphopantothenoyl-L-cysteine. ATP + N-((R)-Pantothenoyl)-L-cysteine <=> ADP + (R)-4'-Phosphopantothenoyl-L-cysteine (R04391, EC 2.7.1.33). Catalysed by type I pantothenate kinase: PL78_06950.

Modules complete in this genome:
  Valine/isoleucine biosynthesis, pyruvate => valine / 2-oxobutanoate => isoleucine (M00019)
  Pantothenate biosynthesis, valine/L-aspartate => pantothenate (M00119)
  Coenzyme A biosynthesis, pantothenate => CoA (M00120)
